Biotin biosynthesis in Anaeromicropila populeti

Class: Cofactor biosynthesis. Proteins placed by automatic annotation (unreviewed entries).

Sub-pathway: 7,8-diaminononanoate from 8-amino-7-oxononanoate (SAM route)
Step 1 of 1: adenosylmethionine--8-amino-7-oxononanoate transaminase (EC 2.6.1.62). Genes: bioA (SAMN05661086_02022, A0A1I6JWW4)
  (8S)-8-amino-7-oxononanoate + S-adenosyl-L-methionine = S-adenosyl-4-methylsulfanyl-2-oxobutanoate + (7R,8S)-7,8-diammoniononanoate [RHEA:16861]

Sub-pathway: biotin from 7,8-diaminononanoate
Step 1 of 2: dethiobiotin synthase (EC 6.3.3.3). Genes: bioD (SAMN05661086_02023, A0A1I6JWM3)
  (7R,8S)-7,8-diammoniononanoate + CO2 + ATP = (4R,5S)-dethiobiotin + ADP + phosphate + 3 H(+) [RHEA:15805]
  (7R,8S)-8-amino-7-(carboxyamino)nonanoate + ATP = (4R,5S)-dethiobiotin + ADP + phosphate + H(+) [RHEA:63684]
Step 2 of 2: biotin synthase (EC 2.8.1.6). Genes: bioB (SAMN05661086_02024, A0A1I6JWQ1)
  (4R,5S)-dethiobiotin + (sulfur carrier)-SH + 2 reduced [2Fe-2S]-[ferredoxin] + 2 S-adenosyl-L-methionine = (sulfur carrier)-H + biotin + 2 5'-deoxyadenosine + 2 L-methionine + 2 oxidized [2Fe-2S]-[ferredoxin] [RHEA:22060]
